Clusters of the STRING functional association network
Organism: Caballeronia sordidicola

Mixed, incl. Toxin activity, and FecR protein: GCA_000729995_00025; GCA_000729995_00026; GCA_000729995_01451; GCA_000729995_02649; GCA_000729995_03309; GCA_000729995_03310; GCA_000729995_03311; GCA_000729995_03312; GCA_000729995_03313; DFH23_05419; DFH23_05418; GCA_000729995_04930; GCA_000729995_05144; GCA_000729995_05268; DFH23_01936; GCA_000729995_05809; GCA_000729995_05829; GCA_000729995_06462; GCA_000729995_06632; GCA_000729995_06633; GCA_000729995_07526; GCA_000729995_08601
Mixed, incl. Toxin activity, and Subtilase family: GCA_000729995_00025; GCA_000729995_00026; GCA_000729995_01451; GCA_000729995_02649; GCA_000729995_03309; GCA_000729995_03310; GCA_000729995_03311; GCA_000729995_03312; GCA_000729995_03313; GCA_000729995_04930; GCA_000729995_05144; GCA_000729995_05268; DFH23_01936; GCA_000729995_05809; GCA_000729995_06633; GCA_000729995_07526; GCA_000729995_08601
Mixed, incl. Toxin activity, and Subtilase family: GCA_000729995_00025; GCA_000729995_00026; GCA_000729995_01451; GCA_000729995_02649; GCA_000729995_03309; GCA_000729995_04930; GCA_000729995_05144; GCA_000729995_05268; GCA_000729995_05809; GCA_000729995_07526; GCA_000729995_08601
Mixed, incl. Subtilase family, and Toxin activity: GCA_000729995_00025; GCA_000729995_00026; GCA_000729995_01451; GCA_000729995_04930; GCA_000729995_05268; GCA_000729995_08601
GDSL-like Lipase/Acylhydrolase family, and Autotransporter beta-domain: GCA_000729995_01983; DFH23_08220; DFH23_00280; GCA_000729995_05082; DFH23_02711
Glutathione metabolic process, and Aminoacyl-tRNA synthetase: DFH23_01883; GCA_000729995_00305; DFH23_07486; DFH23_04018; DFH23_03990; argS; leuS; DFH23_03709; tyrS; aspS; DFH23_08669; GCA_000729995_01600; GCA_000729995_01858; DFH23_09038; pheT; pheS; DFH23_01405; DFH23_07316; glyS; glyQ; DFH23_03599; ileS; GCA_000729995_04221; valS; proS; DFH23_05341; GCA_000729995_05300; GCA_000729995_05301; DFH23_07499; DFH23_04499; AWB64_06185; DFH23_00404; DFH23_00113; metG; DFH23_01331; lysS; DFH23_02754; DFH23_02666; DFH23_02647; GCA_000729995_08834
Glutathione metabolic process, and Aminoacyl-tRNA synthetase: DFH23_01883; DFH23_07486; DFH23_04018; DFH23_03990; argS; leuS; DFH23_03709; tyrS; aspS; DFH23_08669; GCA_000729995_01600; GCA_000729995_01858; DFH23_09038; pheT; pheS; DFH23_07316; glyS; glyQ; ileS; valS; proS; DFH23_05341; GCA_000729995_05300; GCA_000729995_05301; DFH23_07499; DFH23_04499; AWB64_06185; DFH23_00404; DFH23_00113; metG; DFH23_01331; lysS; DFH23_02754; DFH23_02647; GCA_000729995_08834
Mixed, incl. Sigma factor activity, and Negative regulation of RNA metabolic process: GCA_000729995_00223; DFH23_05094; DFH23_05095; DFH23_05096; GCA_000729995_01998; DFH23_03278; DFH23_03277; DFH23_07547; DFH23_08976; DFH23_00507; BSU04_22370; DFH23_00509; DFH23_05604; DFH23_05605; DFH23_03003; GCA_000729995_06527; DFH23_07078; DFH23_07077; DFH23_07221; DFH23_07222; DFH23_07254; DFH23_01135; DFH23_01134; DFH23_01133; DFH23_01132; DFH23_01131; DFH23_01130; GCA_000729995_08010; DFH23_02649; DFH23_02648; DFH23_07035; DFH23_07036; DFH23_07037; DFH23_07038; GCA_000729995_08465; GCA_000729995_08672; GCA_000729995_08673; GCA_000729995_08674; GCA_000729995_08675; GCA_000729995_08676
Mixed, incl. Sigma factor activity, and Negative regulation of RNA metabolic process: GCA_000729995_00223; DFH23_05094; DFH23_05095; DFH23_05096; GCA_000729995_01998; DFH23_03278; DFH23_03277; DFH23_07547; DFH23_08976; DFH23_00507; BSU04_22370; DFH23_00509; DFH23_05604; DFH23_05605; DFH23_03003; GCA_000729995_06527; DFH23_07078; DFH23_07077; DFH23_07221; DFH23_07222; DFH23_07254; DFH23_01135; DFH23_01134; DFH23_01133; DFH23_01132; DFH23_01131; DFH23_01130; GCA_000729995_08010; DFH23_02649; DFH23_02648; DFH23_07035; DFH23_07036; DFH23_07037; DFH23_07038; GCA_000729995_08465
Sigma factor activity, and Negative regulation of RNA metabolic process: DFH23_05094; DFH23_05095; DFH23_05096; GCA_000729995_01998; DFH23_03278; DFH23_03277; DFH23_08976; DFH23_00507; BSU04_22370; DFH23_00509; DFH23_05604; DFH23_05605; GCA_000729995_06527; DFH23_07221; DFH23_07222; DFH23_07254; DFH23_01135; DFH23_01134; DFH23_01133; DFH23_01132; DFH23_01131; DFH23_01130; GCA_000729995_08465
Glutathione S-transferase, N-terminal domain, and Glutathione S-transferase, N-terminal domain: DFH23_07486; DFH23_04018; DFH23_03990; DFH23_03709; DFH23_08669; GCA_000729995_01858; DFH23_09038; DFH23_07316; DFH23_05341; GCA_000729995_05300; GCA_000729995_05301; DFH23_07499; DFH23_04499; AWB64_06185; DFH23_00404; DFH23_01331; DFH23_02754; GCA_000729995_08834
Mixed, incl. Sigma-70, region 4, and ChrR Cupin-like domain: DFH23_05094; DFH23_05095; DFH23_05096; GCA_000729995_01998; DFH23_03278; DFH23_03277; DFH23_08976; DFH23_00507; BSU04_22370; DFH23_00509; DFH23_05604; DFH23_05605; GCA_000729995_06527; DFH23_07221; DFH23_07222; DFH23_07254; GCA_000729995_08465
Sigma-70, region 4, and Negative regulation of RNA metabolic process: DFH23_05094; DFH23_05095; DFH23_05096; DFH23_03278; DFH23_03277; DFH23_08976; DFH23_05604; DFH23_05605; GCA_000729995_06527; DFH23_07221; DFH23_07222; DFH23_07254
Sigma-70, region 4, and Sigma factor antagonist activity: DFH23_05094; DFH23_05095; DFH23_05096; DFH23_03278; DFH23_03277; DFH23_07254
Sigma-70 region 2 , and ChrR Cupin-like domain: DFH23_08976; DFH23_05604; DFH23_05605; GCA_000729995_06527; DFH23_07221; DFH23_07222
Glutathione S-transferase, C-terminal domain, and Glutathione S-transferase, C-terminal domain: DFH23_07486; DFH23_04018; DFH23_03990; GCA_000729995_01858; DFH23_05341; DFH23_07499; DFH23_04499; DFH23_01331; DFH23_02754; GCA_000729995_08834
Mixed, incl. Sigma factor antagonist activity, and Regulation of carbohydrate metabolic process: DFH23_01135; DFH23_01134; DFH23_01133; DFH23_01132; DFH23_01131
Mixed, incl. Sigma-70 region 2 , and DoxX: GCA_000729995_00223; DFH23_07547; DFH23_03003; DFH23_07078; DFH23_07077; GCA_000729995_08010; DFH23_02649; DFH23_02648; DFH23_07035; DFH23_07036; DFH23_07037; DFH23_07038
Mixed, incl. Sigma-70, region 4, and Sigma-70, region 4: DFH23_07078; DFH23_07077; GCA_000729995_08010; DFH23_02649; DFH23_02648
Glutathione S-transferase, C-terminal domain, and Glutathione S-transferase, N-terminal domain: DFH23_04018; DFH23_07499; DFH23_04499; DFH23_01331; GCA_000729995_08834
Mixed, incl. DoxX: GCA_000729995_00223; DFH23_07035; DFH23_07036; DFH23_07037; DFH23_07038
Mixed, incl. Photosynthesis, and Domain of unknown function (DUF4142): GCA_000729995_08672; GCA_000729995_08673; GCA_000729995_08674; GCA_000729995_08675; GCA_000729995_08676
Mixed, incl. Pertussis, and Secretion by the type IV secretion system: DFH23_04680; GCA_000729995_00854; GCA_000729995_01136; DFH23_03839; GCA_000729995_01748; GCA_000729995_01749; DFH23_09631; GCA_000729995_02291; GCA_000729995_02452; GCA_000729995_02453; GCA_000729995_02454; GCA_000729995_02487; GCA_000729995_02488; GCA_000729995_02489; GCA_000729995_02490; GCA_000729995_02491; GCA_000729995_02492; GCA_000729995_02493; DFH23_00955; GCA_000729995_02495; DFH23_00953; GCA_000729995_02497; GCA_000729995_02498; DFH23_00950; GCA_000729995_02500; DFH23_00948; GCA_000729995_02502; DFH23_00946; DFH23_00945; GCA_000729995_02505; GCA_000729995_02506; GCA_000729995_02507; GCA_000729995_02508; GCA_000729995_02509; GCA_000729995_02510; GCA_000729995_02512; DFH23_09161; GCA_000729995_03086; GCA_000729995_03652; GCA_000729995_03653; GCA_000729995_04197; GCA_000729995_04213; GCA_000729995_04214; DFH23_10168; DFH23_04894; DFH23_07483; GCA_000729995_05394; DFH23_04659; GCA_000729995_05759; GCA_000729995_06504; DFH23_04658; DFH23_02661; DFH23_02659; DFH23_02658; DFH23_02657; DFH23_05299; DFH23_05200; DFH23_09199; DFH23_08765
Mixed, incl. Pertussis, and Secretion by the type IV secretion system: DFH23_04680; GCA_000729995_00854; GCA_000729995_01136; DFH23_03839; GCA_000729995_01748; GCA_000729995_01749; DFH23_09631; GCA_000729995_02291; GCA_000729995_02452; GCA_000729995_02453; GCA_000729995_02454; GCA_000729995_02490; GCA_000729995_02491; GCA_000729995_02492; GCA_000729995_02493; DFH23_00955; GCA_000729995_02495; DFH23_00953; GCA_000729995_02497; GCA_000729995_02498; DFH23_00950; GCA_000729995_02500; DFH23_00948; GCA_000729995_02502; DFH23_00946; DFH23_00945; GCA_000729995_02505; GCA_000729995_02506; GCA_000729995_02507; GCA_000729995_02508; GCA_000729995_02509; GCA_000729995_02510; GCA_000729995_02512; DFH23_09161; GCA_000729995_03086; GCA_000729995_04197; GCA_000729995_04213; GCA_000729995_04214; DFH23_10168; DFH23_04894; DFH23_04659; GCA_000729995_05759; GCA_000729995_06504; DFH23_04658; DFH23_02661; DFH23_02659; DFH23_02658; DFH23_02657; DFH23_05299; DFH23_05200; DFH23_09199; DFH23_08765
Mixed, incl. Pertussis, and Secretion by the type IV secretion system: DFH23_04680; GCA_000729995_00854; GCA_000729995_01136; DFH23_03839; GCA_000729995_01748; GCA_000729995_01749; DFH23_09631; GCA_000729995_02291; GCA_000729995_02490; GCA_000729995_02491; GCA_000729995_02492; GCA_000729995_02493; DFH23_00955; GCA_000729995_02495; DFH23_00953; GCA_000729995_02497; GCA_000729995_02498; DFH23_00950; GCA_000729995_02500; DFH23_00948; GCA_000729995_02502; DFH23_00946; DFH23_00945; GCA_000729995_02505; GCA_000729995_02506; GCA_000729995_02507; GCA_000729995_02508; GCA_000729995_02509; GCA_000729995_02510; GCA_000729995_02512; DFH23_09161; GCA_000729995_03086; GCA_000729995_04197; GCA_000729995_04213; GCA_000729995_04214; DFH23_10168; DFH23_04894; DFH23_04659; GCA_000729995_05759; GCA_000729995_06504; DFH23_04658; DFH23_05299; DFH23_05200; DFH23_09199; DFH23_08765
Mixed, incl. Pertussis, and Phage integrase family: DFH23_04680; GCA_000729995_01136; DFH23_03839; GCA_000729995_01748; GCA_000729995_01749; DFH23_09631; GCA_000729995_02291; GCA_000729995_02512; DFH23_09161; GCA_000729995_03086; GCA_000729995_04197; GCA_000729995_04213; GCA_000729995_04214; DFH23_10168; DFH23_04894; DFH23_04659; GCA_000729995_05759; GCA_000729995_06504; DFH23_04658; DFH23_05299; DFH23_05200; DFH23_09199; DFH23_08765
Mostly uncharacterized, incl. DNA replication initiation, and PucR C-terminal helix-turn-helix domain: DFH23_04680; DFH23_03839; DFH23_09631; GCA_000729995_02291; GCA_000729995_02512; DFH23_09161; DFH23_10168; DFH23_05299; DFH23_05200; DFH23_09199; DFH23_08765
Mixed, incl. DNA replication initiation, and PucR C-terminal helix-turn-helix domain: DFH23_03839; DFH23_09631; GCA_000729995_02291; DFH23_09161; DFH23_05299
Fimbrial usher porin activity, and Pili and flagellar-assembly chaperone, PapD N-terminal domain: GCA_000729995_01136; DFH23_04659; GCA_000729995_05759; GCA_000729995_06504; DFH23_04658
Mixed, incl. Secretion by the type IV secretion system, and Exodeoxyribonuclease V complex: GCA_000729995_00854; GCA_000729995_02490; GCA_000729995_02491; GCA_000729995_02492; GCA_000729995_02493; DFH23_00955; GCA_000729995_02495; DFH23_00953; GCA_000729995_02497; GCA_000729995_02498; DFH23_00950; GCA_000729995_02500; DFH23_00948; GCA_000729995_02502; DFH23_00946; DFH23_00945; GCA_000729995_02505; GCA_000729995_02506; GCA_000729995_02507; GCA_000729995_02508; GCA_000729995_02509; GCA_000729995_02510
Mixed, incl. Secretion by the type IV secretion system, and Exodeoxyribonuclease V complex: GCA_000729995_02490; GCA_000729995_02491; GCA_000729995_02492; GCA_000729995_02493; GCA_000729995_02495; DFH23_00953; GCA_000729995_02497; GCA_000729995_02498; DFH23_00950; GCA_000729995_02500; DFH23_00948; GCA_000729995_02502; DFH23_00946; DFH23_00945; GCA_000729995_02505; GCA_000729995_02506; GCA_000729995_02507
